IMP biosynthesis via salvage pathway in Kytococcus schroeteri

Class: Purine metabolism. Proteins placed by automatic annotation (unreviewed entries).

Sub-pathway: IMP from hypoxanthine
Step 1 of 1: hypoxanthine phosphoribosyltransferase (EC 2.4.2.8). Genes: hpt (CYJ76_03745, A0A2I1PC14)
  IMP + diphosphate = hypoxanthine + 5-phospho-alpha-D-ribose 1-diphosphate [RHEA:17973]
  GMP + diphosphate = guanine + 5-phospho-alpha-D-ribose 1-diphosphate [RHEA:25424]
